Pathway: Exopolysaccharide biosynthesis - Alkalilimnicola ehrlichii
KEGG pathway aeh00543
Organism: Alkalilimnicola ehrlichii (Prokaryotes > Bacteria > other Gammaproteobacteria > Alkalilimnicola)
The steps and any description are KEGG's general ones. This genome's genes are matched to them by orthology.
Class: Metabolism > Glycan biosynthesis and metabolism

## Genes
Mlg_2342: glycosyl transferase, family 4 [K02851; EC 2.7.8.33, 2.7.8.35]
Mlg_1246: serine O-acetyltransferase [K00640; EC 2.3.1.30]
Mlg_0115: glycosyl transferase, family 2 [K16562; EC 2.4.-.-]
Mlg_0124: galactosyltransferase protein [K25911]
